Organism: Novacetimonas hansenii C110, genome GCF_014843995.1 (Alphaproteobacteria); 5 of 9 orthologous groups of one pathway present.

- UbiC, Chorismate lyase (COG3161; EC 4.1.3.40): IFJ82_RS12900 (WP_062809806.1, 214 aa)
- UbiA, 4-hydroxybenzoate polyprenyltransferase (COG0382; EC 2.5.1.39): IFJ82_RS07180 (WP_040510839.1, 308 aa)
- UbiH, 2-polyprenyl-6-methoxyphenol hydroxylase (COG0654; EC 1.14.13.240): IFJ82_RS04630 (WP_192266338.1, 392 aa), IFJ82_RS11100 (WP_075623902.1, 375 aa), IFJ82_RS13435 (WP_175575119.1, 411 aa)
- AarF, Probable protein kinase of UbiI (COG0661): IFJ82_RS12370 (WP_040510482.1, 461 aa)
- UbiG, 2-polyprenyl-6-hydroxyphenol methylase (COG2227; EC 2.1.1.222): IFJ82_RS07805 (WP_192266222.1, 249 aa)
Not found in this genome: UbiD (COG0043), UbiX (COG0163), COQ7 (COG2941), COQ4 (COG5031)

Pathway or system: Ubiquinone biosynthesis.
